Folate metabolism in Allobaculum stercoricanis DSM 13633
Subsystem of AGORA2 Allobaculum stercoricanis DSM 13633, a genome-scale metabolic model of Allobaculum stercoricanis DSM 13633, version 2.01. It holds 11 reactions and 6 genes.

- meso-2,6-Diaminoheptanedioate + Water + Nicotinamide adenine dinucleotide phosphate <=> proton + L-2-Amino-6-oxopimelate + Nicotinamide adenine dinucleotide phosphate - reduced + Ammonium in the cytosol. Meso-diaminopimelate D-dehydrogenase (EC 1.4.1.16), encoded by ALLST_RS0107815.
- ATP + Dihydropteroate + L-glutamate => ADP + 7,8-Dihydrofolate + proton + hydrogenphosphate in the cytosol. dihydrofolate synthase (EC 6.3.2.12), encoded by ALLST_RS10510 and ALLST_RS10510.
- 7,8-Dihydrofolate + Nicotinamide adenine dinucleotide phosphate <=> Folate + Nicotinamide adenine dinucleotide phosphate - reduced in the cytosol. dihydrofolate reductase (EC 1.5.1.3), encoded by ALLST_RS0102785.
- 7,8-Dihydrofolate + proton + Nicotinamide adenine dinucleotide phosphate - reduced <=> Nicotinamide adenine dinucleotide phosphate + 5,6,7,8-Tetrahydrofolate in the cytosol. Dihydrofolate Reductase (EC 1.5.1.3), encoded by ALLST_RS0102785.
- ATP + L-glutamate + 5,6,7,8-Tetrahydrofolate => ADP + proton + hydrogenphosphate + Tetrahydrofolyl-[Glu](2) in the cytosol. TetrahydrofolateL-glutamate gamma-ligase (ADP-forming) (EC 6.3.2.17), encoded by ALLST_RS10510 and ALLST_RS10510.
- ATP + Formate + 5,6,7,8-Tetrahydrofolate => 10-Formyltetrahydrofolate + ADP + hydrogenphosphate in the cytosol. Formate-Tetrahydrofolate Ligase (EC 6.3.2.17), encoded by ALLST_RS0102940.
- 10-Formyltetrahydrofolate + ATP + 4 L-glutamate => 10-formyltetrahydrofolate-[Glu](5) + ADP + 3 Water + proton + hydrogenphosphate in the cytosol. Folylpolyglutamate Synthetase (10Fthf) (EC 6.3.2.17), encoded by ALLST_RS10510 and ALLST_RS10510.
- Water + 5,10-Methenyltetrahydrofolate <=> 10-Formyltetrahydrofolate + proton in the cytosol. Methenyltetrahydrofolate Cyclohydrolase (EC 3.5.4.9), encoded by ALLST_RS0102940 or (folD and folD).
- 5-formyltetrahydrofolate(2-) + ATP => ADP + 5,10-Methenyltetrahydrofolate + hydrogenphosphate in the cytosol. 5-Formethyltetrahydrofolate Cyclo-Ligase (EC 6.3.3.2), encoded by ALLST_RS10950.
- 5,10-Methylenetetrahydrofolate + Nicotinamide adenine dinucleotide phosphate <=> 5,10-Methenyltetrahydrofolate + Nicotinamide adenine dinucleotide phosphate - reduced in the cytosol. Methylenetetrahydrofolate Dehydrogenase (NADP) (EC 1.5.1.5), encoded by folD and folD.
- 5-Methyltetrahydrofolate + Nicotinamide adenine dinucleotide phosphate <=> 2 proton + 5,10-Methylenetetrahydrofolate + Nicotinamide adenine dinucleotide phosphate - reduced in the cytosol. methylenetetrahydrofolate reductase NADPH2 (EC 1.5.1.20), no gene assigned.